Organism: Triticum turgidum
Source: MapMan bin assignment (PLAZA 5.0)

Genes assigned to this bin (2):
- TRITD4Av1G036340
- TRITD4Bv1G133910

MapMan bin: Amino acid metabolism > biosynthesis > shikimate family > shikimate pathway > chorismate synthase
Identifier: 4.1.5.1.6
Parent bin: Amino acid metabolism > biosynthesis > shikimate family > shikimate pathway
